One subsystem of Gut microbiome atlas model msp_0118, a genome-scale metabolic model of unclassified Bacteroides (metagenomic species pangenome msp_0118): 23 reactions.
The model file names no subsystems; reactions are grouped by the subsystem or pathway that their identifiers have in BiGG, VMH, KEGG or MetaCyc, so a group may be only a fragment of its pathway.

- ATP + D-Ribose -> ADP + ribose-5-phosphate in the cytosol. ATP:D-ribose 5-phosphotransferase (EC 2.7.1.15), no gene assigned.
- ATP + ribose-5-phosphate -> AMP + PRPP in the cytosol. ATP:D-ribose-5-phosphate pyrophosphotransferase (EC 2.7.6.1), no gene assigned.
- ribose-5-phosphate <-> D-Ribulose5-phosphate in the cytosol. D-Ribose-5-phosphate ketol-isomerase (EC 5.3.1.6), no gene assigned.
- NADP + 6-Phospho-D-gluconate <-> NADPH + CO2 + D-Ribulose5-phosphate in the cytosol. 6-Phospho-D-gluconate:NADP+ 2-oxidoreductase (decarboxylating) (EC 1.1.1.44), no gene assigned.
- D-Ribulose5-phosphate <-> D-Xylulose5-phosphate in the cytosol. D-Ribulose-5-phosphate 3-epimerase (EC 5.1.3.1), no gene assigned.
- Formaldehyde + D-Ribulose5-phosphate -> D-arabino-6-Phospho-hex-3-ulose in the cytosol. D-arabino-3-Hexulose 6-phosphate formaldehyde-lyase (EC 4.1.2.-), no gene assigned.
- Ribose 1-phosphate <-> ribose-5-phosphate in the cytosol. D-Ribose 1,5-phosphomutase (EC 5.4.2.2, 5.4.2.7), no gene assigned.
- NAD + beta-D-Glucose <-> NADH + H+ + Gluconolactone in the cytosol. beta-D-Glucose:NAD+ 1-oxoreductase (EC 1.1.1.47), no gene assigned.
- NADP + beta-D-Glucose <-> NADPH + H+ + Gluconolactone in the cytosol. beta-D-Glucose:NADP+ 1-oxoreductase (EC 1.1.1.47), no gene assigned.
- ATP + 2-keto-3-deoxygluconate -> ADP + 2-Keto-3-deoxy-6-phosphogluconate in the cytosol. ATP:2-dehydro-3-deoxy-D-gluconate 6-phosphotransferase (EC 2.7.1.45), no gene assigned.
- 2-Keto-3-deoxy-6-phosphogluconate <-> Pyruvate + Glyceraldehyde3-phosphate in the cytosol. 2-dehydro-3-deoxy-D-gluconate-6-phosphate (EC 4.1.2.14), no gene assigned.
- deoxyribose-5-phosphate <-> Acetaldehyde + Glyceraldehyde3-phosphate in the cytosol. 2-Deoxy-D-ribose-5-phosphate acetaldehyde-lyase (EC 4.1.2.4), no gene assigned.
- Glyceraldehyde3-phosphate + Sedoheptulose7-phosphate -> ribose-5-phosphate + D-Xylulose5-phosphate in the cytosol. Sedoheptulose-7-phosphate:D-glyceraldehyde-3-phosphate (EC 2.2.1.1), no gene assigned.
- Glyceraldehyde3-phosphate + Sedoheptulose7-phosphate <-> D-fructose-6-phosphate + D-Erythrose4-phosphate in the cytosol. Sedoheptulose-7-phosphate:D-glyceraldehyde-3-phosphate (EC 2.2.1.2), no gene assigned.
- ATP + GLCN -> ADP + 6-Phospho-D-gluconate in the cytosol. ATP:D-Gluconate 6-phosphotransferase (EC 2.7.1.12), no gene assigned.
- FAD + GLCN <-> 2-Dehydro-D-gluconate + FADH2 in the cytosol. D-Gluconate:(acceptor) 2-oxidoreductase (EC 1.1.99.3), no gene assigned.
- NADP + beta-D-Glucose 6-phosphate <-> NADPH + H+ + 6-phospho-D-glucono-1-5-lactone in the cytosol. beta-D-Glucose-6-phosphate:NADP+ 1-oxoreductase (EC 1.1.1.49), no gene assigned.
- H2O + 6-phospho-D-glucono-1-5-lactone -> H+ + 6-Phospho-D-gluconate in the cytosol. 6-Phospho-D-glucono-1,5-lactone lactonohydrolase (EC 3.1.1.31), no gene assigned.
- deoxyribose-1-phosphate <-> deoxyribose-5-phosphate in the cytosol. 2-Deoxy-D-ribose 1-phosphate 1,5-phosphomutase (EC 5.4.2.7), no gene assigned.
- ADP + deoxyribose-5-phosphate <-> ATP + Thyminose in the cytosol. Deoxyribokinase (EC 2.7.1.15), no gene assigned.
- D-Glucose + Q -> Gluconolactone + QH2 in the cytosol. D-glucose:ubiquinone oxidoreductase (EC 1.1.5.2), no gene assigned.
- H2O + D-Glyceraldehyde + Oxidizedferredoxin <-> H+ + Glycerate + Reducedferredoxin in the cytosol. glyceraldehyde ferredoxin oxidoreductase (EC 1.2.7.5), no gene assigned.
- ATP + Glycerate -> ADP + 2-Phospho-D-glycerate in the cytosol. glycerate kinase (EC 2.7.1.31), no gene assigned.

Subsystem: Pentose phosphate pathway